A KEGG organism pathway
Organism: Anoxybacteroides amylolyticum (Prokaryotes > Bacteria > Bacilli > Anoxybacteroides)
Derived from the reference map by orthology, which does not show that the pathway is active here.

Reaction sequence 1:
1) L-Arginine => Agmatine. L-Arginine <=> Agmatine + CO2 (R00566, EC 4.1.1.19). Catalysed by arginine decarboxylase: GFC30_1362.
2) Agmatine => Putrescine. Agmatine + H2O <=> Putrescine + Urea (R01157, EC 3.5.3.11). Catalysed by agmatinase: speB (GFC30_321).
3) New starting compound: S-Adenosyl-L-methionine => S-Adenosylmethioninamine. S-Adenosyl-L-methionine + H+ <=> S-Adenosylmethioninamine + CO2 (R00178, EC 4.1.1.50). Catalysed by S-adenosylmethionine decarboxylase: speD (GFC30_3033).
4) S-Adenosylmethioninamine + Putrescine => Spermidine. S-Adenosylmethioninamine + Putrescine <=> 5'-Methylthioadenosine + Spermidine (R01920, EC 2.5.1.16). Catalysed by spermidine synthase: speE (GFC30_2061), speE (GFC30_320).

Reaction sequence 2:
1) L-Ornithine <=> L-Glutamate 5-semialdehyde. L-Ornithine + 2-Oxoglutarate <=> L-Glutamate 5-semialdehyde + L-Glutamate (R00667, EC 2.6.1.13). Catalysed by ornithine--oxo-acid transaminase: rocD (GFC30_1072).
2) L-Glutamate 5-semialdehyde <=> (S)-1-Pyrroline-5-carboxylate. L-Glutamate 5-semialdehyde <=> (S)-1-Pyrroline-5-carboxylate + H2O (R03314). Non-enzymatic.
3) (S)-1-Pyrroline-5-carboxylate <=> L-Proline. L-Proline + NAD+ <=> (S)-1-Pyrroline-5-carboxylate + NADH + H+ (R01248, EC 1.5.1.2). Catalysed by pyrroline-5-carboxylate reductase: proC (GFC30_2527). Alternatively: L-Proline + NADP+ <=> (S)-1-Pyrroline-5-carboxylate + NADPH + H+ (R01251, EC 1.5.1.2). Catalysed by pyrroline-5-carboxylate reductase: proC.
4) L-Proline => (S)-1-Pyrroline-5-carboxylate. L-Proline + Quinone <=> (S)-1-Pyrroline-5-carboxylate + Hydroquinone (R01253, EC 1.5.5.2). Catalysed by proline dehydrogenase: GFC30_2262, GFC30_601.

Reaction sequence 3:
1) L-Glutamate => L-Glutamyl 5-phosphate. ATP + L-Glutamate <=> ADP + L-Glutamyl 5-phosphate (R00239, EC 2.7.2.11). Catalysed by glutamate 5-kinase: proB (GFC30_1735).
2) L-Glutamyl 5-phosphate => L-Glutamate 5-semialdehyde. L-Glutamate 5-semialdehyde + Orthophosphate + NADP+ <=> L-Glutamyl 5-phosphate + NADPH + H+ (R03313, EC 1.2.1.41). Catalysed by glutamate-5-semialdehyde dehydrogenase: proA (GFC30_1734).
3) L-Glutamate 5-semialdehyde <=> (S)-1-Pyrroline-5-carboxylate. L-Glutamate 5-semialdehyde <=> (S)-1-Pyrroline-5-carboxylate + H2O (R03314). Non-enzymatic.
4) (S)-1-Pyrroline-5-carboxylate <=> L-Proline. Reaction R01251 (proC), as in step 3 of reaction sequence 2.

Further reactions:
N4-Acetylaminobutanal => 4-Acetamidobutanoate. N4-Acetylaminobutanal + NAD+ + H2O <=> 4-Acetamidobutanoate + NADH + H+ (R05050, EC 1.2.1.3). Catalysed by aldehyde dehydrogenase (NAD+): GFC30_1765, GFC30_736.
L-Glutamate 5-semialdehyde => L-Glutamate. L-Glutamate 5-semialdehyde + NADP+ + H2O <=> L-Glutamate + NADPH + H+ (R13148, EC 1.2.1.88). Catalysed by 1-pyrroline-5-carboxylate dehydrogenase: pruA (GFC30_2263), pruA (GFC30_715).
L-Arginine => L-Ornithine. L-Arginine + H2O <=> L-Ornithine + Urea (R00551, EC 3.5.3.1). Catalysed by arginase: rocF (GFC30_3267).
N(omega)-Hydroxyarginine => Nitric oxide. 2 N(omega)-Hydroxyarginine + Reduced flavodoxin + 2 Oxygen <=> 2 L-Citrulline + 2 Nitric oxide + Oxidized flavodoxin + 2 H2O (R11713, EC 1.14.14.47). Catalysed by nitric-oxide synthase, bacterial: nos (GFC30_793).
L-Arginine => N(omega)-Hydroxyarginine. 2 L-Arginine + 2 Reduced flavodoxin + 2 Oxygen <=> 2 N(omega)-Hydroxyarginine + 2 Oxidized flavodoxin + 2 H2O (R11712, EC 1.14.14.47). Catalysed by nitric-oxide synthase, bacterial: nos.
4-Aminobutyraldehyde => 4-Aminobutanoate. 4-Aminobutyraldehyde + NADP+ + H2O <=> 4-Aminobutanoate + NADPH + H+ (R01986, EC 1.2.1.3). Catalysed by aldehyde dehydrogenase (NAD+): GFC30_1765, GFC30_736.
4-Aminobutyraldehyde => 4-Aminobutanoate. 4-Aminobutyraldehyde + NAD+ + H2O <=> 4-Aminobutanoate + NADH + H+ (R02549, EC 1.2.1.3). Catalysed by aldehyde dehydrogenase (NAD+): GFC30_1765, GFC30_736.
L-Glutamate 5-semialdehyde => L-Glutamate. L-Glutamate 5-semialdehyde + NAD+ + H2O <=> L-Glutamate + NADH + H+ (R00245, EC 1.2.1.88). Catalysed by 1-pyrroline-5-carboxylate dehydrogenase: pruA.
(S)-1-Pyrroline-5-carboxylate => L-Glutamate. (S)-1-Pyrroline-5-carboxylate + NAD+ + 2 H2O <=> L-Glutamate + NADH + H+ (R00707, EC 1.2.1.88). Catalysed by 1-pyrroline-5-carboxylate dehydrogenase: pruA.
L-1-Pyrroline-3-hydroxy-5-carboxylate => Hydroxyproline. Hydroxyproline + NAD+ <=> L-1-Pyrroline-3-hydroxy-5-carboxylate + NADH + H+ (R03291, EC 1.5.1.2). Catalysed by pyrroline-5-carboxylate reductase: proC.
L-1-Pyrroline-3-hydroxy-5-carboxylate => Hydroxyproline. Hydroxyproline + NADP+ <=> L-1-Pyrroline-3-hydroxy-5-carboxylate + NADPH + H+ (R03293, EC 1.5.1.2). Catalysed by pyrroline-5-carboxylate reductase: proC.
L-4-Hydroxyglutamate semialdehyde => L-erythro-4-Hydroxyglutamate. L-erythro-4-Hydroxyglutamate + NADH + H+ <=> L-4-Hydroxyglutamate semialdehyde + NAD+ + H2O (R05051, EC 1.2.1.88). Catalysed by 1-pyrroline-5-carboxylate dehydrogenase: pruA.
L-erythro-4-Hydroxyglutamate => (4R)-4-Hydroxy-2-oxoglutarate. L-erythro-4-Hydroxyglutamate + 2-Oxoglutarate <=> (4R)-4-Hydroxy-2-oxoglutarate + L-Glutamate (R05052, EC 2.6.1.1). Catalysed by aspartate aminotransferase: GFC30_2367.
L-1-Pyrroline-3-hydroxy-5-carboxylate => L-erythro-4-Hydroxyglutamate. L-1-Pyrroline-3-hydroxy-5-carboxylate + NAD+ + 2 H2O <=> L-erythro-4-Hydroxyglutamate + NADH + H+ (R04444, EC 1.2.1.88). Catalysed by 1-pyrroline-5-carboxylate dehydrogenase: pruA.
L-1-Pyrroline-3-hydroxy-5-carboxylate => L-erythro-4-Hydroxyglutamate. L-1-Pyrroline-3-hydroxy-5-carboxylate + NADP+ + 2 H2O <=> L-erythro-4-Hydroxyglutamate + NADPH + H+ (R04445, EC 1.2.1.88). Catalysed by 1-pyrroline-5-carboxylate dehydrogenase: pruA.

Other genes on the map:
GFC30_2310: FAD dependent oxidoreductase family protein [K03334; EC 1.4.3.2]

This pathway is Arginine and proline metabolism - Anoxybacteroides amylolyticum.
KEGG pathway aamy00330
Class: Metabolism > Amino acid metabolism

Modules complete in this genome:
Polyamine biosynthesis, arginine => agmatine => putrescine => spermidine (M00133)
Proline biosynthesis, glutamate => proline (M00015)
Proline degradation, proline => glutamate (M00970)
Proline metabolism (M00972)
